A KEGG organism pathway
Organism: Litorilituus sediminis (Prokaryotes > Bacteria > other Gammaproteobacteria > Litorilituus)
Genes are placed on KEGG's reference pathway by orthology. The organism may not use every step.
Only part of this genome's gene assignments is listed here.

Reaction sequence 1
Step 1: Tetrahydrofolate <=> 5,10-Methylenetetrahydrofolate. 5,10-Methylenetetrahydrofolate + Glycine + H2O <=> Tetrahydrofolate + L-Serine (R00945, EC 2.1.2.1). Catalysed by glycine hydroxymethyltransferase: EMK97_07505.
Step 2: 5,10-Methylenetetrahydrofolate <=> 5,10-Methenyltetrahydrofolate. 5,10-Methylenetetrahydrofolate + NADP+ <=> 5,10-Methenyltetrahydrofolate + NADPH (R01220, EC 1.5.1.5). Catalysed by methylenetetrahydrofolate dehydrogenase (NADP+) / methenyltetrahydrofolate cyclohydrolase: folD (EMK97_17610).
Step 3: 5,10-Methenyltetrahydrofolate <=> 10-Formyltetrahydrofolate. 5,10-Methenyltetrahydrofolate + H2O <=> 10-Formyltetrahydrofolate + H+ (R01655, EC 3.5.4.9). Catalysed by methylenetetrahydrofolate dehydrogenase (NADP+) / methenyltetrahydrofolate cyclohydrolase: folD.
Step 4: 10-Formyltetrahydrofolate <=> Tetrahydrofolate. Tetrahydrofolate + Formate + ATP <=> ADP + Orthophosphate + 10-Formyltetrahydrofolate (R00943, EC 6.3.4.3). Catalysed by formate--tetrahydrofolate ligase: EMK97_01110.

Further reactions
* L-Methionine => S-Adenosyl-L-methionine. Orthophosphate + Diphosphate + S-Adenosyl-L-methionine <=> ATP + L-Methionine + H2O (R00177, EC 2.5.1.6). Catalysed by S-adenosylmethionine synthetase: EMK97_16570.
* 5-Methyltetrahydrofolate <=> Tetrahydrofolate. 5-Methyltetrahydrofolate + L-Homocysteine <=> Tetrahydrofolate + L-Methionine (R00946, EC 2.1.1.13). Catalysed by 5-methyltetrahydrofolate--homocysteine methyltransferase: EMK97_06870.
* Tetrahydrofolate <=> 5,10-Methylenetetrahydrofolate. [Protein]-S8-aminomethyldihydrolipoyllysine + Tetrahydrofolate <=> Dihydrolipoylprotein + 5,10-Methylenetetrahydrofolate + Ammonia (R04125, EC 2.1.2.10). Catalysed by glycine cleavage system T protein (aminomethyltransferase): gcvT (EMK97_16620).
* 5,10-Methylenetetrahydrofolate <=> Dihydrofolate. dUMP + 5,10-Methylenetetrahydrofolate <=> Dihydrofolate + dTMP (R02101, EC 2.1.1.45). Catalysed by thymidylate synthase: EMK97_18105.
* Dihydrofolate <=> Tetrahydrofolate. Tetrahydrofolate + NAD+ <=> Dihydrofolate + NADH + H+ (R00936, EC 1.5.1.3). Catalysed by dihydrofolate reductase: EMK97_15170; dihydromonapterin reductase / dihydrofolate reductase: EMK97_16885.
* Dihydrofolate <=> Tetrahydrofolate. Tetrahydrofolate + NADP+ <=> Dihydrofolate + NADPH + H+ (R00939, EC 1.5.1.3). Catalysed by dihydrofolate reductase: EMK97_15170; dihydromonapterin reductase / dihydrofolate reductase: EMK97_16885.
* 5,10-Methenyltetrahydrofolate => Folinic acid. Folinic acid <=> 5,10-Methenyltetrahydrofolate + H2O (R02300, EC 2.1.2.10). Catalysed by glycine cleavage system T protein (aminomethyltransferase): gcvT.
* Folinic acid => 5,10-Methenyltetrahydrofolate. ATP + Folinic acid + H+ <=> ADP + Orthophosphate + 5,10-Methenyltetrahydrofolate (R02301, EC 6.3.3.2). Catalysed by 5-formyltetrahydrofolate cyclo-ligase: EMK97_05230.
* 5,10-Methenyltetrahydrofolate => Tetrahydrofolate. 5'-Phosphoribosylglycinamide + 5,10-Methenyltetrahydrofolate + H2O <=> 5'-Phosphoribosyl-N-formylglycinamide + Tetrahydrofolate (R04326, EC 2.1.2.2). Catalysed by phosphoribosylglycinamide formyltransferase 1: EMK97_03190.
* 10-Formyltetrahydrofolate => Tetrahydrofolate. 10-Formyltetrahydrofolate + H2O <=> Formate + Tetrahydrofolate (R00944, EC 3.5.1.10). Catalysed by formyltetrahydrofolate deformylase: purU (EMK97_13615).
* 10-Formyltetrahydrofolate <=> Tetrahydrofolate. 10-Formyltetrahydrofolate + 5'-Phosphoribosylglycinamide <=> Tetrahydrofolate + 5'-Phosphoribosyl-N-formylglycinamide (R04325, EC 2.1.2.2). Catalysed by phosphoribosylglycinamide formyltransferase 1: EMK97_03190.
* 10-Formyltetrahydrofolate <=> Tetrahydrofolate. 10-Formyltetrahydrofolate + 1-(5'-Phosphoribosyl)-5-amino-4-imidazolecarboxamide <=> Tetrahydrofolate + 1-(5'-Phosphoribosyl)-5-formamido-4-imidazolecarboxamide (R04560, EC 2.1.2.3). Catalysed by phosphoribosylaminoimidazolecarboxamide formyltransferase / IMP cyclohydrolase: purH (EMK97_08920).
* Folate => Tetrahydrofolate. Tetrahydrofolate + 2 NAD+ <=> Folate + 2 NADH + 2 H+ (R00937, EC 1.5.1.3). Catalysed by dihydrofolate reductase: EMK97_15170.
* Folate => Tetrahydrofolate. Tetrahydrofolate + 2 NADP+ <=> Folate + 2 NADPH + 2 H+ (R00940, EC 1.5.1.3). Catalysed by dihydrofolate reductase: EMK97_15170.
* Folate <=> Dihydrofolate. Dihydrofolate + NAD+ <=> Folate + NADH + H+ (R02235, EC 1.5.1.3). Catalysed by dihydrofolate reductase: EMK97_15170.
* Folate <=> Dihydrofolate. Dihydrofolate + NADP+ <=> Folate + NADPH + H+ (R02236, EC 1.5.1.3). Catalysed by dihydrofolate reductase: EMK97_15170.

Other genes on the map
* EMK97_16630: aminomethyl-transferring glycine dehydrogenase [K00281; EC 1.4.4.2]
* lpdA (EMK97_10230): dihydrolipoyl dehydrogenase [K00382; EC 1.8.1.4]
* gcvH (EMK97_16625): glycine cleavage system protein GcvH [K02437]

Name of this pathway: One carbon pool by folate - Litorilituus sediminis
KEGG pathway lsd00670
Class: Metabolism > Metabolism of cofactors and vitamins

Modules complete in this genome
* Tetrahydrofolate biosynthesis, GTP => THF (M00126)
* C1-unit interconversion, prokaryotes (M00140)
* Glycine cleavage system (M00621)
